Organism: Vagococcus bubulae. Proteins placed by automatic annotation (unreviewed entries).

Member: tRNA (guanine(46)-N(7))-methyltransferase (EC 2.1.1.33). Genes: trmB (CBF36_04980, A0A429ZMG3)
  guanosine(46) in tRNA + S-adenosyl-L-methionine = N(7)-methylguanosine(46) in tRNA + S-adenosyl-L-homocysteine [RHEA:42708]

Pathway: N(7)-methylguanine-tRNA biosynthesis (trna modification) in Vagococcus bubulae.
